One subsystem of AGORA2 Parabacteroides chinchillae DSM 29073, a genome-scale metabolic model of Parabacteroides chinchillae DSM 29073, version 2.01: 12 reactions and 9 genes.
Reactions are grouped by the subsystem they have in other AGORA2 strains.

reaction | equation | compartment | EC | gene rule | PMID
3,4-Dihydroxy-2-butanone-4-phosphate synthase | D-ribulose 5-phosphate(2-) → 3,4-dihydroxy-2-butanone 4-phosphate + Formate + H+ | cytoplasm | 4.1.99.12 | C4S38_RS04825 and C4S38_RS04825 | -
riboflavin synthase | 4-(1-D-Ribitylamino)-5-aminouracil + 3,4-dihydroxy-2-butanone 4-phosphate → 6,7-Dimethyl-8-(1-D-ribityl)lumazine + 2 H2O + phosphate | cytoplasm | 2.5.1.9 | C4S38_RS05930 | -
riboflavin synthase | 2 6,7-Dimethyl-8-(1-D-ribityl)lumazine → 4-(1-D-Ribitylamino)-5-aminouracil + Riboflavin | cytoplasm | 2.5.1.9 | C4S38_RS14065 | -
Riboflavin Kinase | ATP + Riboflavin → ADP + FMN + H+ | cytoplasm | 2.7.1.26 | C4S38_RS07780 and C4S38_RS07780 | -
FMN Adenylyltransferase | ATP + FMN + H+ → FAD + Diphosphate | cytoplasm | 2.7.7.2 | C4S38_RS07780 and C4S38_RS07780 | -
Ferroxidase | 4 Fe2+ + 4 H+ + O2 → 4 Fe3+ + 2 H2O | cytoplasm | 1.16.3.1 | C4S38_RS10445 | -
GTP cyclohydrolase II | GTP + 3 H2O → 2,5-Diamino-6-hydroxy-4-(5-phosphoribosylamino)-pyrimidine + Formate + 2 H+ + Diphosphate | cytoplasm | 3.5.4.25 | C4S38_RS04825 | -
diaminohydroxyphosphoribosylaminopyrimidine deaminase | 2,5-Diamino-6-hydroxy-4-(5-phosphoribosylamino)-pyrimidine + H2O + H+ → 5-Amino-6-(5-phosphoribosylamino)uracil + Ammonium | cytoplasm | 3.5.4.26 | C4S38_RS03255 and C4S38_RS03255 | -
5-amino-6-(5-phosphoribosylamino)uracil reductase | 5-Amino-6-(5-phosphoribosylamino)uracil + H+ + NADPH → 5-Amino-6-(5-phosphoribitylamino)uracil + NADP+ | cytoplasm | 1.1.1.193 | C4S38_RS03255 | -
pyrimidine phosphatase | 5-Amino-6-(5-phosphoribitylamino)uracil + H2O → 4-(1-D-Ribitylamino)-5-aminouracil + phosphate | cytoplasm | 3.1.3.- | - | -
GTP diphosphokinase | ATP + GTP → AMP + Guanosine 3-diphosphate 5-triphosphate + H+ | cytoplasm | 2.7.6.5 | C4S38_RS14590 or C4S38_RS08875 | -
5-Nucleotidase (dTMP) | H2O + NMN → phosphate + N-Ribosylnicotinamide | cytoplasm | 3.1.3.35, 3.1.3.5, 3.1.3.89 | C4S38_RS15240 | -

Subsystem: Vitamin B2 metabolism